One subsystem of AGORA2 Aeromonas caviae FDAARGOS 72, a genome-scale metabolic model of Aeromonas caviae FDAARGOS 72, version 2.01: 11 reactions and 15 genes.

1. N-acetylneuraminate synthase, EC 2.5.1.56, 4.1.3.19
   N-acetyl-D-mannosamine + H2O + Phosphoenolpyruvate → N-acetylneuraminate + phosphate  (cytosol)
   Genes: Aeromonas_caviae_FDAARGOS_72__.RAST.CDS.16

2. CMP Sialic Acid Synthase, EC 2.7.7.43
   N-acetylneuraminate + CTP → CMP-N-acetyl-beta-neuraminate(2-) + Diphosphate  (cytosol)
   Genes: Aeromonas_caviae_FDAARGOS_72__.RAST.CDS.18

3. N-Acetylglucosamine-6-Phosphate Deacetylase, EC 3.5.1.25
   N-acetyl-D-glucosamine 6-phosphate(2-) + H2O → Acetate + D-Glucosamine 6-phosphate  (cytosol)
   Genes: Aeromonas_caviae_FDAARGOS_72__.RAST.CDS.3988

4. Glucosamine-6-Phosphate Deaminase, EC 3.5.99.6
   D-Glucosamine 6-phosphate + H2O → D-Fructose 6-phosphate + Ammonium  (cytosol)
   Genes: Aeromonas_caviae_FDAARGOS_72__.RAST.CDS.3989

5. Glutamine-Fructose-6-Phosphate Transaminase, EC 2.6.1.16
   D-Fructose 6-phosphate + L-glutamine → D-Glucosamine 6-phosphate + L-glutamate  (cytosol)
   Genes: Aeromonas_caviae_FDAARGOS_72__.RAST.CDS.2693

6. Hexosaminidase, EC 3.2.1.52
   N,N-diacetylchitobiose + H2O ⇌ 2 N-acetyl-D-glucosamine  (cytosol)
   Genes: Aeromonas_caviae_FDAARGOS_72__.RAST.CDS.450 or Aeromonas_caviae_FDAARGOS_72__.RAST.CDS.3991

7. UDP-N-Acetylglucosamine Diphosphorylase, EC 2.7.7.23
   N-Acetyl-D-glucosamine 1-phosphate + H+ + UTP → Diphosphate + UDP-N-acetyl-alpha-D-glucosamine(2-)  (cytosol)
   Genes: Aeromonas_caviae_FDAARGOS_72__.RAST.CDS.2687 and Aeromonas_caviae_FDAARGOS_72__.RAST.CDS.2687

8. UDP-N-Acetylglucosamine 4-Epimerase, EC 5.1.3.7
   UDP-N-acetyl-alpha-D-glucosamine(2-) ⇌ UDP-N-acetyl-D-galactosamine(2-)  (cytosol)
   Genes: Aeromonas_caviae_FDAARGOS_72__.RAST.CDS.257 or Aeromonas_caviae_FDAARGOS_72__.RAST.CDS.1238 or Aeromonas_caviae_FDAARGOS_72__.RAST.CDS.2878 or Aeromonas_caviae_FDAARGOS_72__.RAST.CDS.1687

9. UDP-N-acetylglucosamine acyltransferase, EC 2.3.1.129
   (R)-3-Hydroxytetradecanoyl-[acyl-carrier protein] + UDP-N-acetyl-alpha-D-glucosamine(2-) ⇌ acyl carrier protein + UDP-3-O-(3-hydroxytetradecanoyl)-N-acetylglucosamine  (cytosol)
   Genes: Aeromonas_caviae_FDAARGOS_72__.RAST.CDS.1585

10. UDP-N-acetylglucosamine 1-carboxyvinyltransferase (EC 2.5.1.7)
   Phosphoenolpyruvate + UDP-N-acetyl-alpha-D-glucosamine(2-) ⇌ phosphate + UDP-N-acetyl-3-O-(1-carboxyvinyl)-D-glucosamine  (cytosol)
   Genes: Aeromonas_caviae_FDAARGOS_72__.RAST.CDS.3034

11. UDPgalactopyranose mutase, EC 5.4.99.9
   UDP-D-galactose(2-) → UDP-D-galacto-1,4-furanose  (cytosol)
   Genes: Aeromonas_caviae_FDAARGOS_72__.RAST.CDS.26

Subsystem: Aminosugar metabolism